AGORA2 Ruminococcus gauvreauii DSM 19829: Lipopolysaccharide biosynthesis
Organism: Ruminococcus gauvreauii DSM 19829
3 reactions and 4 genes.

1. 3-deoxy-manno-octulosonate cytidylyltransferase (KDOCT2), EC 2.7.7.38
   CTP + 3-Deoxy-D-manno-2-octulosonate → CMP-3-deoxy-D-manno-octulosonate + Diphosphate  (cytosol)
   Genes: g.207264.CDS.2928

2. dTDP-4-dehydrorhamnose reductase, reversible (TDPDRRr), EC 1.1.1.133
   dTDP-4-dehydro-6-deoxy-L-mannose(2-) + H+ + NADPH ⇌ dTDP-L-rhamnose + NADP+  (cytosol)
   Genes: (g.207264.CDS.3556 or g.207264.CDS.1866) or (g.207264.CDS.3556 or g.207264.CDS.1866)

3. UDP-3-O-(3-hydroxymyristoyl)glucosamine acyltransferase (U23GAAT), EC 2.3.1.191
   (R)-3-Hydroxytetradecanoyl-[acyl-carrier protein] + UDP-3-O-(3-hydroxytetradecanoyl)-D-glucosamine → acyl carrier protein + H+ + UDP-2,3-bis(3-hydroxytetradecanoyl)glucosamine  (cytosol)
   Genes: g.207264.CDS.3528